Clusters of the STRING functional association network
Organism: Rosa chinensis

Isopentenyl diphosphate biosynthetic process, methylerythritol 4-phosphate pathway: A0A2P6P5U7, A0A2P6P6M0, A0A2P6PCE7, A0A2P6QF26, A0A2P6RPV0
Abscisic acid metabolic process, and alpha-D-xyloside xylohydrolase: A0A2P6PM58, A0A2P6Q0G8, A0A2P6Q5L4, A0A2P6Q9B1, A0A2P6QEW6, A0A2P6QJ20, A0A2P6QS16, A0A2P6R1R0, A0A2P6RJ55, A0A2P6S8L1
Abscisic acid biosynthetic process, and (+)-Abscisic acid 8-hydroxylase activity: A0A2P6PM58, A0A2P6Q9B1, A0A2P6QEW6, A0A2P6QJ20, A0A2P6S8L1
Mixed, incl. 9-cis-beta-carotene 9,10-cleavage oxygenase activity, and Bud dilation: A0A2P6Q026, A0A2P6Q0X0, A0A2P6QTY5, A0A2P6RUA8, A0A2P6SE44, A0A2P6SFH7, A0A2P6SFJ2
Porphyrin and chlorophyll metabolism, and Siroheme metabolic process: A0A2P6P2P1, A0A2P6P4I4, A0A2P6P4T0, A0A2P6P7H2, A0A2P6PCM9, A0A2P6PES2, A0A2P6PES5, A0A2P6PG42, A0A2P6PKV3, A0A2P6PN73, A0A2P6PQF7, A0A2P6PR91, A0A2P6PSJ2, A0A2P6PSP3, A0A2P6PVS7, A0A2P6PX98, A0A2P6PXB9, A0A2P6PXZ0, A0A2P6Q0B9, A0A2P6Q0D2, A0A2P6Q164, A0A2P6Q4H8, A0A2P6Q4Y0, A0A2P6QA36, A0A2P6QB06, A0A2P6QF80, A0A2P6QFA8, A0A2P6QGN9, A0A2P6QJS8, A0A2P6QRQ5, A0A2P6QUY6, A0A2P6QV23, A0A2P6QY35, A0A2P6R4Y6, A0A2P6R583, A0A2P6R833, A0A2P6R8Y1, A0A2P6RE59, A0A2P6RF37, A0A2P6RGX9, A0A2P6RIZ7, A0A2P6RJG3, A0A2P6S0K2, A0A2P6S5T2, A0A2P6S698, A0A2P6S6A1, A0A2P6S722, A0A2P6S8D6, A0A2P6SB89, A0A2P6SBL7, A0A2P6SCE1, A0A2P6SGB7, A0A2P6SLN1, A0A2P6SMF4
Heme metabolic process, and Magnesium chelatase activity: A0A2P6P4I4, A0A2P6P4T0, A0A2P6PCM9, A0A2P6PES2, A0A2P6PES5, A0A2P6PG42, A0A2P6PN73, A0A2P6PQF7, A0A2P6PR91, A0A2P6PSJ2, A0A2P6PSP3, A0A2P6PXB9, A0A2P6PXZ0, A0A2P6Q0B9, A0A2P6Q0D2, A0A2P6Q164, A0A2P6Q4H8, A0A2P6Q4Y0, A0A2P6QA36, A0A2P6QF80, A0A2P6QFA8, A0A2P6QJS8, A0A2P6QUY6, A0A2P6QV23, A0A2P6R4Y6, A0A2P6R583, A0A2P6R833, A0A2P6RE59, A0A2P6RF37, A0A2P6RIZ7, A0A2P6S0K2, A0A2P6S5T2, A0A2P6S698, A0A2P6S6A1, A0A2P6S722, A0A2P6SB89, A0A2P6SGB7, A0A2P6SLN1, A0A2P6SMF4
Porphyrin and chlorophyll metabolism: A0A2P6P4I4, A0A2P6P4T0, A0A2P6PG42, A0A2P6PN73, A0A2P6PQF7, A0A2P6PR91, A0A2P6PSJ2, A0A2P6PSP3, A0A2P6PXB9, A0A2P6PXZ0, A0A2P6Q0B9, A0A2P6Q0D2, A0A2P6Q164, A0A2P6Q4H8, A0A2P6QA36, A0A2P6QF80, A0A2P6QFA8, A0A2P6QJS8, A0A2P6R4Y6, A0A2P6R583, A0A2P6R833, A0A2P6RE59, A0A2P6RF37, A0A2P6RIZ7, A0A2P6S0K2, A0A2P6S5T2, A0A2P6S698, A0A2P6S6A1, A0A2P6S722, A0A2P6SB89, A0A2P6SLN1
Porphyrin biosynthesis, and ChlI/MoxR, AAA lid domain: A0A2P6P4I4, A0A2P6PR91, A0A2P6PXZ0, A0A2P6Q4H8, A0A2P6QA36, A0A2P6QFA8, A0A2P6R583, A0A2P6RE59, A0A2P6RF37, A0A2P6S0K2, A0A2P6S698, A0A2P6S6A1, A0A2P6SLN1
Porphyrin biosynthesis: A0A2P6PR91, A0A2P6QA36, A0A2P6R583, A0A2P6RF37, A0A2P6S0K2, A0A2P6S6A1, A0A2P6SLN1
Protoporphyrinogen IX metabolic process, and Regulation of sulfate assimilation: A0A2P6P4T0, A0A2P6PG42, A0A2P6PN73, A0A2P6PQF7, A0A2P6PSJ2, A0A2P6PSP3, A0A2P6PXB9, A0A2P6Q0D2, A0A2P6QJS8, A0A2P6R4Y6, A0A2P6R833, A0A2P6S5T2, A0A2P6S722, A0A2P6SB89
Regulation of sulfate assimilation, and Porphobilinogen deaminase: A0A2P6PN73, A0A2P6PSP3, A0A2P6PXB9, A0A2P6Q0D2, A0A2P6QJS8, A0A2P6R4Y6, A0A2P6S722, A0A2P6SB89
Glutamyl-tRNA reductase, and Glutamyl/glutaminyl-tRNA synthetase: A0A2P6P4T0, A0A2P6PG42, A0A2P6PQF7, A0A2P6PSJ2, A0A2P6R833
Siroheme metabolic process: A0A2P6PCM9, A0A2P6PES2, A0A2P6PES5, A0A2P6Q4Y0, A0A2P6QUY6, A0A2P6QV23, A0A2P6SGB7, A0A2P6SMF4
Porphyrin and chlorophyll metabolism: A0A2P6P2P1, A0A2P6P7H2, A0A2P6PKV3, A0A2P6PVS7, A0A2P6PX98, A0A2P6QB06, A0A2P6QRQ5, A0A2P6QY35, A0A2P6R8Y1, A0A2P6RGX9, A0A2P6RJG3, A0A2P6SBL7
Chlorophyll(ide) b reductase activity, and Chlorophyllase enzyme: A0A2P6PVS7, A0A2P6PX98, A0A2P6QRQ5, A0A2P6RJG3, A0A2P6SBL7
Mixed, incl. Geranylgeranyl reductase family, and Magnesium-protoporphyrin IX monomethyl ester (oxidative) cyclase activity: A0A2P6P2P1, A0A2P6QB06, A0A2P6QY35, A0A2P6R8Y1, A0A2P6RGX9
Mixed, incl. CGLD27-like, and Magnesium-protoporphyrin IX monomethyl ester (oxidative) cyclase activity: A0A2P6P5V5, A0A2P6PU42, A0A2P6Q1A9, A0A2P6QL38, A0A2P6QUF4, A0A2P6RFH5
ABC1 atypical kinase-like domain, and Ubiquinone metabolic process: A0A2P6P2X5, A0A2P6P554, COQ6, A0A2P6P9Z3, A0A2P6PAD1, A0A2P6PCE1, A0A2P6PHP9, A0A2P6PY58, A0A2P6PZP5, A0A2P6PZW3, A0A2P6Q0G2, A0A2P6Q3E0, A0A2P6Q3F1, A0A2P6Q3H9, A0A2P6QBF3, A0A2P6QNV4, A0A2P6QNX6, COQ5, COQ5-2, COQ5-3, A0A2P6QSV5, A0A2P6QSV7, A0A2P6QSW4, A0A2P6QSW9, A0A2P6R071, A0A2P6R0L2, A0A2P6R242, A0A2P6R2F7, COQ3, A0A2P6RF11, A0A2P6RG05, A0A2P6RIH2, A0A2P6RII5, A0A2P6RM53, A0A2P6RR67, COQ3-2, A0A2P6S1B4, A0A2P6S9N3, A0A2P6SBT0, A0A2P6SGJ4, A0A2P6SJJ0, A0A2P6SL87, A0A2P6SM54, A0A2P6SM74
ABC1 atypical kinase-like domain, and Quinone cofactor methyltransferase activity: A0A2P6P2X5, A0A2P6P554, COQ6, A0A2P6P9Z3, A0A2P6PAD1, A0A2P6PCE1, A0A2P6PY58, A0A2P6PZP5, A0A2P6PZW3, A0A2P6Q0G2, A0A2P6Q3E0, A0A2P6Q3F1, A0A2P6Q3H9, A0A2P6QBF3, A0A2P6QNV4, A0A2P6QNX6, COQ5, COQ5-2, COQ5-3, A0A2P6QSV5, A0A2P6QSV7, A0A2P6QSW4, A0A2P6QSW9, A0A2P6R0L2, A0A2P6R242, A0A2P6R2F7, COQ3, A0A2P6RF11, A0A2P6RG05, A0A2P6RM53, A0A2P6RR67, COQ3-2, A0A2P6S1B4, A0A2P6SBT0, A0A2P6SGJ4, A0A2P6SJJ0, A0A2P6SL87
ABC1 atypical kinase-like domain, and Quinone cofactor methyltransferase activity: A0A2P6P2X5, A0A2P6P554, COQ6, A0A2P6PCE1, A0A2P6PY58, A0A2P6PZP5, A0A2P6Q3E0, A0A2P6Q3H9, A0A2P6QBF3, A0A2P6QNV4, A0A2P6QNX6, COQ5, COQ5-2, COQ5-3, A0A2P6QSV5, A0A2P6QSV7, A0A2P6QSW4, A0A2P6QSW9, A0A2P6R0L2, A0A2P6R242, A0A2P6R2F7, COQ3, A0A2P6RF11, A0A2P6RG05, A0A2P6RR67, COQ3-2, A0A2P6S1B4, A0A2P6SBT0, A0A2P6SJJ0, A0A2P6SL87
Extrinsic component of mitochondrial inner membrane, and ABC1 atypical kinase-like domain: A0A2P6P2X5, A0A2P6P554, COQ6, A0A2P6PCE1, A0A2P6PY58, A0A2P6Q3E0, A0A2P6QBF3, A0A2P6QNV4, A0A2P6QNX6, COQ5, COQ5-2, COQ5-3, A0A2P6QSV7, A0A2P6QSW4, A0A2P6QSW9, A0A2P6R0L2, A0A2P6R242, A0A2P6R2F7, COQ3, A0A2P6RF11, A0A2P6RR67, COQ3-2, A0A2P6SBT0, A0A2P6SJJ0, A0A2P6SL87
Quinone cofactor methyltransferase activity, and Ubiquinone biosynthesis: A0A2P6P2X5, COQ6, A0A2P6PCE1, A0A2P6Q3E0, A0A2P6QNV4, COQ5, COQ5-3, A0A2P6QSV7, A0A2P6QSW4, A0A2P6QSW9, A0A2P6R0L2, A0A2P6R242, A0A2P6R2F7, COQ3, A0A2P6RF11, A0A2P6RR67, COQ3-2, A0A2P6SBT0, A0A2P6SL87
Ubiquinone biosynthesis, and Ubiquinone biosynthesis O-methyltransferase: COQ6, A0A2P6PCE1, COQ5, COQ5-3, A0A2P6QSW4, A0A2P6R0L2, A0A2P6R2F7, COQ3, A0A2P6RF11, COQ3-2, A0A2P6SBT0
Ubiquinone biosynthesis O-methyltransferase, and Chlorophyll catabolic process: A0A2P6PCE1, A0A2P6R0L2, COQ3, A0A2P6RF11, COQ3-2, A0A2P6SBT0
ABC1 atypical kinase-like domain: A0A2P6Q3E0, A0A2P6QNV4, A0A2P6R242, A0A2P6RR67, A0A2P6SL87
Mixed, incl. ubiE/COQ5 methyltransferase family, and Methyltransferase domain: A0A2P6R071, A0A2P6RIH2, A0A2P6RII5, A0A2P6S9N3, A0A2P6SM54
Mixed, incl. Regulation of protein targeting, and ABC1 atypical kinase-like domain: A0A2P6PC68, A0A2P6PG92, A0A2P6PRH6, A0A2P6Q0K8, A0A2P6QDD6, A0A2P6QM20, A0A2P6QPU1, A0A2P6QRD3, A0A2P6R1H4, A0A2P6RSK7, A0A2P6RW15, A0A2P6S0R2, A0A2P6S3L8, A0A2P6SCD8, A0A2P6SHU1, A0A2P6SLT6
Mixed, incl. Regulation of protein targeting, and ABC1 atypical kinase-like domain: A0A2P6PC68, A0A2P6PRH6, A0A2P6Q0K8, A0A2P6QDD6, A0A2P6QPU1, A0A2P6QRD3, A0A2P6R1H4, A0A2P6RSK7, A0A2P6SHU1, A0A2P6SLT6
ABC1 atypical kinase-like domain, and Regulation of protein targeting: A0A2P6PRH6, A0A2P6QDD6, A0A2P6R1H4, A0A2P6RSK7, A0A2P6SLT6
Sphingolipid metabolic process: A0A2P6P3D7, A0A2P6P3Z7, A0A2P6P809, A0A2P6P811, A0A2P6P827, A0A2P6PAH8, A0A2P6PC34, A0A2P6PC35, A0A2P6PC41, A0A2P6PDC6, A0A2P6PE32, A0A2P6PI62, A0A2P6PMB8, A0A2P6PRB5, A0A2P6PRB6, A0A2P6PRC1, A0A2P6PRD4, A0A2P6PRE4, A0A2P6PRK1, A0A2P6PYG1, A0A2P6PZF9, A0A2P6Q0L6, A0A2P6Q1C0, A0A2P6Q291, A0A2P6Q3L7, A0A2P6Q3Z0, A0A2P6Q433, A0A2P6Q6I0, A0A2P6Q6I3, A0A2P6Q6J3, A0A2P6QF42, A0A2P6QJK5, A0A2P6QP10, A0A2P6QP44, A0A2P6QQV6, A0A2P6QRQ3, A0A2P6QX36, A0A2P6R098, A0A2P6R262, A0A2P6R2X2, A0A2P6R5F4, A0A2P6R9F0, A0A2P6RD86, A0A2P6RI95, A0A2P6S6N9, A0A2P6SCW0, A0A2P6SHV8, A0A2P6SI35, A0A2P6SI36, A0A2P6SIM9, A0A2P6SM80
Sphingoid metabolic process, and Ceramide metabolic process: A0A2P6P3D7, A0A2P6P3Z7, A0A2P6P811, A0A2P6PC34, A0A2P6PC35, A0A2P6PC41, A0A2P6PE32, A0A2P6PI62, A0A2P6PRB5, A0A2P6PRC1, A0A2P6PRD4, A0A2P6PRE4, A0A2P6PRK1, A0A2P6PZF9, A0A2P6Q0L6, A0A2P6Q291, A0A2P6Q3L7, A0A2P6Q3Z0, A0A2P6Q433, A0A2P6QF42, A0A2P6QJK5, A0A2P6QP10, A0A2P6QP44, A0A2P6QRQ3, A0A2P6QX36, A0A2P6R098, A0A2P6R2X2, A0A2P6RD86, A0A2P6S6N9, A0A2P6SCW0, A0A2P6SHV8, A0A2P6SIM9, A0A2P6SM80
Sphingolipid metabolism, and D-erythro-sphingosine kinase activity: A0A2P6P3D7, A0A2P6P811, A0A2P6PI62, A0A2P6PRC1, A0A2P6PRD4, A0A2P6PRE4, A0A2P6PRK1, A0A2P6PZF9, A0A2P6Q0L6, A0A2P6Q291, A0A2P6Q3L7, A0A2P6Q3Z0, A0A2P6Q433, A0A2P6QF42, A0A2P6QJK5, A0A2P6QP10, A0A2P6QP44, A0A2P6QRQ3, A0A2P6QX36, A0A2P6R098, A0A2P6R2X2, A0A2P6RD86, A0A2P6S6N9, A0A2P6SCW0, A0A2P6SHV8, A0A2P6SM80
Sphingolipid metabolism: A0A2P6P811, A0A2P6PI62, A0A2P6PRC1, A0A2P6PRD4, A0A2P6PRE4, A0A2P6PRK1, A0A2P6PZF9, A0A2P6Q0L6, A0A2P6Q291, A0A2P6Q433, A0A2P6QJK5, A0A2P6QP44, A0A2P6QX36, A0A2P6R2X2, A0A2P6S6N9, A0A2P6SM80
Sphingolipid metabolism: A0A2P6P811, A0A2P6PRC1, A0A2P6PRD4, A0A2P6PRE4, A0A2P6PRK1, A0A2P6Q0L6, A0A2P6Q291, A0A2P6Q433, A0A2P6QX36, A0A2P6R2X2, A0A2P6S6N9
Sphingolipid metabolism: A0A2P6P811, A0A2P6PRE4, A0A2P6Q291, A0A2P6Q433, A0A2P6QX36, A0A2P6R2X2
Ceramide catabolic process: A0A2P6PI62, A0A2P6PZF9, A0A2P6QJK5, A0A2P6QP44, A0A2P6SM80
D-erythro-sphingosine kinase activity, and sphinganine-1-phosphate aldolase activity: A0A2P6Q3L7, A0A2P6Q3Z0, A0A2P6QRQ3, A0A2P6R098, A0A2P6RD86, A0A2P6SHV8
ORMDL family, and C-palmitoyltransferase activity: A0A2P6P3Z7, A0A2P6PC35, A0A2P6PC41, A0A2P6PE32, A0A2P6SIM9
Mixed, incl. Linoleic acid (LA) metabolism, and Sterol desaturase Scs7: A0A2P6P809, A0A2P6P827, A0A2P6PAH8, A0A2P6PYG1, A0A2P6Q1C0, A0A2P6Q6I0, A0A2P6Q6I3, A0A2P6Q6J3, A0A2P6R262, A0A2P6RI95, A0A2P6SI35, A0A2P6SI36
Fatty acid desaturase, and Sterol desaturase Scs7: A0A2P6P827, A0A2P6PAH8, A0A2P6Q1C0, A0A2P6Q6I3, A0A2P6RI95, A0A2P6SI36
